Receptor: Pag.B16G000055.3.v3.1
Organism: Populus alba x Populus glandulosa

Ligands in cell-cell communication lists:
Pag.B12G001249.1.v3.1: listed by PlantPhoneDB; from orthologs